Multi-process regulation > RAM (Regulation of Ace2 and Morphogenesis) signalling > scaffold component (MO25)
Setaria italica, MapMan bin assignment (PLAZA 5.0)

Identifier: 27.12.4
Parent bin: Multi-process regulation > RAM (Regulation of Ace2 and Morphogenesis) signalling

Genes assigned to this bin (5):
Seita.3G290000 Seita.2G370500 Seita.9G523000 Seita.9G397500 Seita.2G413100
